# isoprenaline pharmacodynamics pathway

Organism: Ictidomys tridecemlineatus
Source: Rat Genome Database Pathway Ontology annotations
Evidence codes: ISO sequence orthology

The pathway of isoprenaline-target interaction and of the biochemical or physiological responses to drug. The drug is a non-selective beta adrenergic agonist used for the treatment of heart block and slow heart rate.  Genetic variations can cause differences in the response of the organism to the drug.

Genes annotated directly: ISO from SMPDB (59):
- Abcc8 (ATP binding cassette subfamily C member 8)
- Abcc9 (ATP binding cassette subfamily C member 9)
- Adrb1 (adrenoceptor beta 1)
- Agtr1 (angiotensin II receptor type 1)
- Atp1a1 (ATPase Na+/K+ transporting subunit alpha 1)
- Atp1a3 (ATPase Na+/K+ transporting subunit alpha 3)
- Atp1b1 (ATPase Na+/K+ transporting subunit beta 1)
- Atp1b2 (ATPase Na+/K+ transporting subunit beta 2)
- Atp1b3 (ATPase Na+/K+ transporting subunit beta 3)
- Atp1b4 (ATPase Na+/K+ transporting family member beta 4)
- Atp2a2 (ATPase sarcoplasmic/endoplasmic reticulum Ca2+ transporting 2)
- Cacna1c (calcium voltage-gated channel subunit alpha1 C)
- Cacna1g (calcium voltage-gated channel subunit alpha1 G)
- Cacna1h (calcium voltage-gated channel subunit alpha1 H)
- Cacna2d2 (calcium voltage-gated channel auxiliary subunit alpha2delta 2)
- Cacnb1 (calcium voltage-gated channel auxiliary subunit beta 1)
- Calm1 (calmodulin 1)
- Chrm2 (cholinergic receptor muscarinic 2)
- Dlg1 (discs large MAGUK scaffold protein 1)
- Fxyd2 (FXYD domain containing ion transport regulator 2)
- Hcn4 (hyperpolarization activated cyclic nucleotide gated potassium channel 4)
- Itpr1 (inositol 1,4,5-trisphosphate receptor type 1)
- Kcna5 (potassium voltage-gated channel subfamily A member 5)
- Kcnd3 (potassium voltage-gated channel subfamily D member 3)
- Kcne1 (potassium voltage-gated channel subfamily E regulatory subunit 1)
- Kcne2 (potassium voltage-gated channel subfamily E regulatory subunit 2)
- Kcnh2 (potassium voltage-gated channel subfamily H member 2)
- Kcnip2 (potassium voltage-gated channel interacting protein 2)
- Kcnj11 (potassium inwardly rectifying channel subfamily J member 11)
- Kcnj2 (potassium inwardly rectifying channel subfamily J member 2)
- Kcnj3 (potassium inwardly rectifying channel subfamily J member 3)
- Kcnj4 (potassium inwardly rectifying channel subfamily J member 4)
- Kcnj5 (potassium inwardly rectifying channel subfamily J member 5)
- Kcnj8 (potassium inwardly rectifying channel subfamily J member 8)
- Kcnk1 (potassium two pore domain channel subfamily K member 1)
- Kcnq1 (potassium voltage-gated channel subfamily Q member 1)
- LOC101966280 (sodium/potassium-transporting ATPase subunit alpha-4)
- LOC101966570 (sodium/potassium-transporting ATPase subunit alpha-2)
- Mylk (myosin light chain kinase)
- Plcb1 (phospholipase C beta 1)
- Pln (phospholamban)
- Prkaca (protein kinase cAMP-activated catalytic subunit alpha)
- Prkar1a (protein kinase cAMP-dependent type I regulatory subunit alpha)
- Ryr2 (ryanodine receptor 2)
- Scn5a (sodium voltage-gated channel alpha subunit 5)
- Slc8a1 (solute carrier family 8 member A1)
- Snta1 (syntrophin alpha 1)
- Sntb1 (syntrophin beta 1)
- Sntb2 (syntrophin beta 2)
- Tnnc1 (troponin C1, slow skeletal and cardiac type)
- Tnnc2 (troponin C2, fast skeletal type)
- Tnni1 (troponin I1, slow skeletal type)
- Tnni2 (troponin I2, fast skeletal type)
- Tnni3 (troponin I3, cardiac type)
- Tnnt1 (troponin T1, slow skeletal type)
- Tnnt2 (troponin T2, cardiac type)
- Tnnt3 (troponin T3, fast skeletal type)
- Tpm1 (tropomyosin 1)
- Tpm2 (tropomyosin 2)

Identifier: PW:0002503
Parent terms: is a isoprenaline drug pathway
